Cyanoamino acid metabolism - Rhizobium laguerreae
KEGG pathway rlw00460
Organism: Rhizobium laguerreae (Prokaryotes > Bacteria > Alphaproteobacteria > Rhizobium)
Genes are placed on KEGG's reference pathway by orthology. The organism may not use every step.
Class: Metabolism > Metabolism of other amino acids

Reactions
Formamide => Ammonia. Formamide + H2O <=> Formate + Ammonia (R00524, EC 3.5.1.49). Catalysed by formamidase: RlegWSM1455_33675.
3-Cyano-L-alanine => gamma-Glutamyl-beta-cyanoalanine. 3-Cyano-L-alanine + L-Glutamate <=> gamma-Glutamyl-beta-cyanoalanine + H2O (R03970, EC 2.3.2.2). Catalysed by gamma-glutamyltranspeptidase / glutathione hydrolase: ggt (RlegWSM1455_18115), RlegWSM1455_20610, ggt (RlegWSM1455_25435), RlegWSM1455_33345.
3-Aminopropiononitrile => gamma-Glutamyl-beta-aminopropiononitrile. 3-Aminopropiononitrile + L-Glutamate <=> gamma-Glutamyl-beta-aminopropiononitrile + H2O (R03971, EC 2.3.2.2). Catalysed by gamma-glutamyltranspeptidase / glutathione hydrolase: ggt, RlegWSM1455_20610, RlegWSM1455_33345.
Dhurrin => (S)-4-Hydroxymandelonitrile. Dhurrin + H2O <=> (S)-4-Hydroxymandelonitrile + beta-D-Glucose (R10035, EC 3.2.1.21). Catalysed by beta-glucosidase: RlegWSM1455_25500; beta-glucosidase: RlegWSM1455_18700.
Glycine <=> L-Serine. 5,10-Methylenetetrahydrofolate + Glycine + H2O <=> Tetrahydrofolate + L-Serine (R00945, EC 2.1.2.1). Catalysed by glycine hydroxymethyltransferase: RlegWSM1455_06385.
Prunasin => Mandelonitrile. Prunasin + H2O <=> Mandelonitrile + D-Glucose (R02558, EC 3.2.1.21). Catalysed by beta-glucosidase: RlegWSM1455_25500; beta-glucosidase: RlegWSM1455_18700.
Amygdalin => Prunasin. Prunasin + D-Glucose <=> Amygdalin + H2O (R02985, EC 3.2.1.21). Catalysed by beta-glucosidase: RlegWSM1455_25500; beta-glucosidase: RlegWSM1455_18700.
Lotaustralin => (2R)-2-Hydroxy-2-methylbutanenitrile. Lotaustralin + H2O <=> (2R)-2-Hydroxy-2-methylbutanenitrile + beta-D-Glucose (R10039, EC 3.2.1.21). Catalysed by beta-glucosidase: RlegWSM1455_25500; beta-glucosidase: RlegWSM1455_18700.
Linamarin => Acetone cyanohydrin. Linamarin + H2O <=> Acetone cyanohydrin + beta-D-Glucose (R10040, EC 3.2.1.21). Catalysed by beta-glucosidase: RlegWSM1455_25500; beta-glucosidase: RlegWSM1455_18700.

Compounds on the reference map, across all species
Ammonia; Glycine; L-Aspartate; L-Serine; L-Phenylalanine; L-Tyrosine; L-Cysteine; L-Asparagine; L-Valine; Glutamate; L-Isoleucine; Formamide; Mandelonitrile; Prunasin; Hydrogen cyanide; Alanine; Linamarin; 3-Cyano-L-alanine; Acetone cyanohydrin; N-Hydroxy-L-tyrosine; (E)-2-Methylpropanal oxime; (S)-4-Hydroxymandelonitrile; (E)-4-Hydroxyphenylacetaldoxime; Dhurrin; 3-Aminopropiononitrile; gamma-Glutamyl-beta-cyanoalanine; alpha-Aminopropiononitrile; gamma-Amino-gamma-cyanobutanoate; gamma-Glutamyl-beta-aminopropiononitrile; Amygdalin; Lotaustralin; N,N-Dihydroxy-L-tyrosine; Phenylacetonitrile; (Z)-Phenylacetaldehyde oxime; (2R)-2-Hydroxy-2-methylbutanenitrile; (E)-2-Methylbutanal oxime; N-Hydroxy-L-phenylalanine; (E)-Phenylacetaldoxime; N,N-Dihydroxy-L-phenylalanine; N-Hydroxy-L-isoleucine; N,N-Dihydroxy-L-isoleucine; (Z)-2-Methylbutanal oxime; N-Hydroxy-L-valine; N,N-Dihydroxy-L-valine; (Z)-2-Methylpropanal oxime

Related pathways
Alanine, aspartate and glutamate metabolism; Glycine, serine and threonine metabolism; Cysteine and methionine metabolism; Valine, leucine and isoleucine biosynthesis; Tyrosine metabolism; Phenylalanine metabolism; beta-Alanine metabolism; Selenocompound metabolism; D-Amino acid metabolism; Glutathione metabolism; Nitrogen metabolism
